Tyrosine-protein kinase BTK (Proto-oncogene tyrosine-protein kinase LCK, Lck, UniProt B1H265)

Organism: Rattus norvegicus
Cofactors: Zinc
EC: 2.7.10.2

Function:
Non-receptor tyrosine-protein kinase that plays an essential role in the selection and maturation of developing T-cells in the thymus and in the function of mature T-cells. Plays a key role in T-cell antigen receptor (TCR)-linked signal transduction pathways. Constitutively associated with the cytoplasmic portions of the CD4 and CD8 surface receptors. Association of the TCR with a peptide antigen-bound MHC complex facilitates the interaction of CD4 and CD8 with MHC class II and class I molecules, respectively, thereby recruiting the associated LCK protein to the vicinity of the TCR/CD3 complex. LCK then phosphorylates tyrosine residues within the immunoreceptor tyrosine-based activation motifs (ITAM) of the cytoplasmic tails of the TCR-gamma chains and CD3 subunits, initiating the TCR/CD3 signaling pathway. Once stimulated, the TCR recruits the tyrosine kinase ZAP70, that becomes phosphorylated and activated by LCK. Following this, a large number of signaling molecules are recruited, ultimately leading to lymphokine production. LCK also contributes to signaling by other receptor molecules. Associates directly with the cytoplasmic tail of CD2, which leads to hyperphosphorylation and activation of LCK. Also plays a role in the IL2 receptor-linked signaling pathway that controls the T-cell proliferative response. Binding of IL2 to its receptor results in increased activity of LCK. Is expressed at all stages of thymocyte development and is required for the regulation of maturation events that are governed by both pre-TCR and mature alpha beta TCR. Phosphorylates other substrates including RUNX3, PTK2B/PYK2, the microtubule-associated protein MAPT, RHOH or TYROBP (By similarity). Interacts with UNC119; this interaction plays a crucial role in activation of LCK (By similarity).

Reactions it takes part in:
High affinity immunoglobulin epsilon receptor + Tyrosine-protein kinase Lyn => Tyrosine-protein kinase BTK + Tyrosine-protein kinase Fyn
Tyrosine-protein kinase BTK + Phosphatidylinositol-3,4,5-trisphosphate => 1-phosphatidylinositol 4,5-bisphosphate phosphodiesterase gamma-1 + Phosphatidylinositol-3,4,5-trisphosphate